FMN biosynthesis in Marinoscillum furvescens DSM 4134

Class: Cofactor biosynthesis. Proteins placed by automatic annotation (unreviewed entries).

Sub-pathway: FMN from riboflavin (ATP route)
Step 1 of 1: riboflavin kinase (EC 2.7.1.26); FAD synthase (EC 2.7.7.2). Genes: C7460_104299 (A0A3D9L5S9)
  riboflavin + ATP = FMN + ADP + H(+) [RHEA:14357]
  FMN + ATP + H(+) = FAD + diphosphate [RHEA:17237]
